# Novobiocin biosynthesis - Salinibacter ruber DSM 13855
KEGG pathway sru00401
Organism: Salinibacter ruber DSM 13855 (Prokaryotes > Bacteria > Rhodothermota > Salinibacter)
The steps and any description are KEGG's general ones. This genome's genes are matched to them by orthology.
Class: Metabolism > Biosynthesis of other secondary metabolites

Reactions
* L-Tyrosine <=> 3-(4-Hydroxyphenyl)pyruvate. L-Tyrosine + 2-Oxoglutarate <=> 3-(4-Hydroxyphenyl)pyruvate + L-Glutamate (R00734, EC 2.6.1.1, 2.6.1.9). Catalysed by aspartate aminotransferase: SRU_0938; histidinol-phosphate aminotransferase: hisC (SRU_2128).
* Prephenate => 3-(4-Hydroxyphenyl)pyruvate. Prephenate + NAD+ <=> 3-(4-Hydroxyphenyl)pyruvate + CO2 + NADH + H+ (R01728, EC 1.3.1.12). Catalysed by prephenate dehydrogenase: tyrA (SRU_1616).
